Organism: Spirodela polyrhiza
Source: MapMan bin assignment (PLAZA 5.0)

Genes assigned to this bin (1):
- Spipo12G0011300

MapMan bin: Polyamine metabolism > spermidine biosynthesis > spermidine synthase
Identifier: 8.2.2
Parent bin: Polyamine metabolism > spermidine biosynthesis
